Triacylglycerol biosynthesis in Eutrema halophilum

Class: Glycerolipid metabolism. Proteins placed by automatic annotation (unreviewed entries).

Member: diacylglycerol O-acyltransferase (EC 2.3.1.20); long-chain-alcohol O-fatty-acyltransferase (EC 2.3.1.75). Genes: E4MWB3
  an acyl-CoA + a 1,2-diacyl-sn-glycerol = a triacyl-sn-glycerol + CoA [RHEA:10868]
  a long chain fatty alcohol + a fatty acyl-CoA = a long-chain alcohol wax ester + CoA [RHEA:38443]
